Organism: Glaesserella parasuis SH0165, genome GCF_000021885.1 (Gammaproteobacteria); 9 of 9 orthologous groups of one pathway present.

- LpxA, Acyl-[acyl carrier protein]--UDP-N-acetylglucosamine O-acyltransferase (COG1043; EC 2.3.1.129): HAPS_RS06175 (WP_005711023.1, 264 aa)
- LpxC, UDP-3-O-acyl-N-acetylglucosamine deacetylase (COG0774; EC 3.5.1.108): HAPS_RS00625 (WP_012621566.1, 306 aa)
- LpxD, UDP-3-O-[3-hydroxymyristoyl] glucosamine N-acyltransferase (COG1044; EC 2.3.1.191): HAPS_RS06165 (WP_005711021.1, 341 aa)
- LpxB, Lipid A disaccharide synthetase (COG0763; EC 2.4.1.182): HAPS_RS04690 (WP_015939546.1, 387 aa)
- LpxK, Tetraacyldisaccharide-1-P 4'-kinase (Lipid A 4'-kinase) (COG1663; EC 2.7.1.130): HAPS_RS05110 (WP_041603253.1, 333 aa)
- KdsA, 3-deoxy-D-manno-octulosonic acid (KDO) 8-phosphate synthase (COG2877; EC 2.5.1.55): HAPS_RS03835 (WP_012621911.1, 284 aa)
- KdsB, CMP-2-keto-3-deoxyoctulosonic acid synthetase (COG1212; EC 2.7.7.38): HAPS_RS04725 (WP_015939548.1, 255 aa)
- KdtA, 3-deoxy-D-manno-octulosonic-acid transferase (COG1519; EC 2.4.99.12;EC 2.4.99.13): HAPS_RS06855 (WP_015939770.1, 427 aa)
- LpxP, Palmitoleoyl-ACP: Kdo2-lipid-IV acyltransferase (COG1560; EC 2.3.1.242): HAPS_RS08095 (WP_010786506.1, 316 aa), HAPS_RS10820 (WP_102033222.1, 312 aa)

Pathway or system: Lipid A biosynthesis.
